Organism: Haematospirillum jordaniae. Proteins placed by automatic annotation (unreviewed entries).

Sub-pathway: malonyl-CoA from acetyl-CoA
Step 1 of 1: biotin carboxylase (EC 6.3.4.14). Genes: AY555_09235 (A0A143DFI4)
  N(6)-biotinyl-L-lysyl-[protein] + hydrogencarbonate + ATP = N(6)-carboxybiotinyl-L-lysyl-[protein] + ADP + phosphate + H(+) [RHEA:13501]
Step 1 of 1: acetyl-CoA carboxytransferase (EC 2.1.3.15). Genes: accD (AY555_01380, A0A143DBE2), accA (AY555_01730, A0A143DBI1)
  N(6)-carboxybiotinyl-L-lysyl-[protein] + acetyl-CoA = N(6)-biotinyl-L-lysyl-[protein] + malonyl-CoA [RHEA:54728]

Pathway: malonyl-CoA biosynthesis (lipid metabolism) in Haematospirillum jordaniae.
